Organism: Solanum tuberosum
Source: MapMan bin assignment (Mercator4 v7, UniTato)

Genes assigned to this bin (3):
- Soltu.DM.12G009080
- Soltu.DM.06G000090
- Soltu.DM.01G024670

MapMan bin: RNA biosynthesis > DNA-binding transcriptional regulation > helix-turn-helix DNA-binding domain > MYB  transcription factor family > R2R3-MYB transcription factor family > subgroup-7 transcription factor
Identifier: 14.5.3.9.2.6
Parent bin: RNA biosynthesis > DNA-binding transcriptional regulation > helix-turn-helix DNA-binding domain > MYB  transcription factor family > R2R3-MYB transcription factor family
